A KEGG organism pathway
Organism: Chlorobium limicola (Prokaryotes > Bacteria > Chlorobiota > Chlorobium)
Genes are placed on KEGG's reference pathway by orthology. The organism may not use every step.

Reactions
5-Oxopentanoate <=> Glutarate. 5-Oxopentanoate + NAD+ + H2O <=> Glutarate + NADH + H+ (R02401, EC 1.2.1.20). Catalysed by succinate-semialdehyde dehydrogenase / glutarate-semialdehyde dehydrogenase: Clim_0388.
[Dihydrolipoyllysine-residue succinyltransferase] S-glutaryldihydrolipoyllysine => Glutaryl-CoA. Glutaryl-CoA + Enzyme N6-(dihydrolipoyl)lysine <=> CoA + [Dihydrolipoyllysine-residue succinyltransferase] S-glutaryldihydrolipoyllysine (R02571, EC 2.3.1.61). Catalysed by 2-oxoglutarate dehydrogenase E2 component (dihydrolipoamide succinyltransferase): Clim_1378.
Enzyme N6-(dihydrolipoyl)lysine => Enzyme N6-(lipoyl)lysine. Enzyme N6-(dihydrolipoyl)lysine + NAD+ <=> Enzyme N6-(lipoyl)lysine + NADH + H+ (R07618, EC 1.8.1.4). Catalysed by dihydrolipoyl dehydrogenase: Clim_1379, Clim_1494.
L-Lysine <=> (3S)-3,6-Diaminohexanoate (R00461, EC 5.4.3.2). Catalysed by lysine 2,3-aminomutase: Clim_1455.
4-Trimethylammoniobutanal => 4-Trimethylammoniobutanoate. 4-Trimethylammoniobutanal + NAD+ + H2O <=> 4-Trimethylammoniobutanoate + NADH + H+ (R03283, EC 1.2.1.3). Catalysed by aldehyde dehydrogenase (NAD+): Clim_2085.

The pathway described above: Lysine degradation - Chlorobium limicola
KEGG pathway cli00310
Class: Metabolism > Amino acid metabolism
